Organism: Sousa chinensis. Proteins placed by automatic annotation (unreviewed entries).

Sub-pathway: lanosterol from farnesyl diphosphate
Step 2 of 3: squalene monooxygenase (EC 1.14.14.17). Genes: DBR06_SOUSAS1410036 (A0A484GPM1)
  squalene + reduced [NADPH--hemoprotein reductase] + O2 = (S)-2,3-epoxysqualene + oxidized [NADPH--hemoprotein reductase] + H2O + H(+) [RHEA:25282]

Pathway: lanosterol biosynthesis (terpene metabolism) in Sousa chinensis.
